NAD(+) biosynthesis in Mariprofundus ferrooxydans PV-1

Class: Cofactor biosynthesis. Proteins placed by automatic annotation (unreviewed entries).

Sub-pathway: iminoaspartate from L-aspartate (oxidase route)
Step 1 of 1: L-aspartate oxidase (EC 1.4.3.16). Genes: SPV1_11511 (Q0F134)
  L-aspartate + O2 = iminosuccinate + H2O2 [RHEA:25876]

Sub-pathway: quinolinate from iminoaspartate
Step 1 of 1: quinolinate synthase (EC 2.5.1.72). Genes: nadA (SPV1_02222, Q0F224)
  iminosuccinate + dihydroxyacetone phosphate = quinolinate + phosphate + 2 H2O + H(+) [RHEA:25888]

Sub-pathway: nicotinate D-ribonucleotide from quinolinate
Step 1 of 1: nicotinate-nucleotide diphosphorylase (carboxylating) (EC 2.4.2.19). Genes: SPV1_07896 (Q0EZ23)
  nicotinate beta-D-ribonucleotide + CO2 + diphosphate = quinolinate + 5-phospho-alpha-D-ribose 1-diphosphate + 2 H(+) [RHEA:12733]

Sub-pathway: deamido-NAD(+) from nicotinate D-ribonucleotide
Step 1 of 1: nicotinate-nucleotide adenylyltransferase (EC 2.7.7.18). Genes: nadD (SPV1_10966, Q0F1E3)
  nicotinate beta-D-ribonucleotide + ATP + H(+) = deamido-NAD(+) + diphosphate [RHEA:22860]

Sub-pathway: NAD(+) from deamido-NAD(+) (L-Gln route)
Step 1 of 1: NAD(+) synthase (glutamine-hydrolyzing) (EC 6.3.5.1). Genes: nadE (SPV1_00912, Q0EXQ6)
  deamido-NAD(+) + L-glutamine + ATP + H2O = L-glutamate + AMP + diphosphate + NAD(+) + H(+) [RHEA:24384]
